Organism: Solanum tuberosum
Source: MapMan bin assignment (PLAZA 5.0)

Component SecA1 (1):
- LOC102584946 (protein translocase subunit SECA1, chloroplastic)

Component SecY1 (1):
- LOC102585784 (preprotein translocase subunit SCY1, chloroplastic)

Component SecE1 (1):
LOC102606028

MapMan bin: Protein translocation > chloroplast > thylakoid membrane Sec1 translocation system
Identifier: 23.1.5
Parent bin: Protein translocation > chloroplast
Child terms with annotated genes: Protein translocation > chloroplast > thylakoid membrane Sec1 translocation system > component SecA1 (1); Protein translocation > chloroplast > thylakoid membrane Sec1 translocation system > component SecY1 (1); Protein translocation > chloroplast > thylakoid membrane Sec1 translocation system > component SecE1 (1)
